Coenzyme metabolism > iron-sulfur cluster assembly machinery > mitochondrial ISC system > assembly phase > cysteine desulfurase (NFS1)
Oryza alta, MapMan bin assignment (PLAZA 5.0)

Identifier: 7.11.2.1.1
Parent bin: Coenzyme metabolism > iron-sulfur cluster assembly machinery > mitochondrial ISC system > assembly phase

Genes assigned to this bin (2):
- GWHGAZTO050891
- GWHGAZTO097327
